Cell cycle organisation > mitosis and meiosis > meiotic recombination > meiotic double strand break processing > MRE11-RAD50-NBS1 (MRN) complex > component NBS1
Chara braunii, MapMan bin assignment (PLAZA 5.0)

Identifier: 13.3.5.3.1.3
Parent bin: Cell cycle organisation > mitosis and meiosis > meiotic recombination > meiotic double strand break processing > MRE11-RAD50-NBS1 (MRN) complex

Genes assigned to this bin (2):
- CBR_g29321
- CBR_g29322
